MapMan bin: Cell cycle organisation > cell cycle control > regulation > MuvB/DREAM regulatory complexes > E2F-DP dimer
Species: Eucalyptus grandis
Database: MapMan bin assignment (PLAZA 5.0)
Identifier: 13.1.2.1.4
Parent bin: Cell cycle organisation > cell cycle control > regulation > MuvB/DREAM regulatory complexes
Child terms with annotated genes: Cell cycle organisation > cell cycle control > regulation > MuvB/DREAM regulatory complexes > E2F-DP dimer > component E2F (2); Cell cycle organisation > cell cycle control > regulation > MuvB/DREAM regulatory complexes > E2F-DP dimer > component DPa/b (1)

Cell cycle organisation > cell cycle control > regulation > MuvB/DREAM regulatory complexes > E2F-DP dimer > component E2F (2):
LOC104421337, LOC104447105

Cell cycle organisation > cell cycle control > regulation > MuvB/DREAM regulatory complexes > E2F-DP dimer > component DPa/b (1):
- LOC104439509 (transcription factor-like protein DPB)
